A KEGG organism pathway
Organism: Neorhizobium galegae bv. officinalis bv. officinalis HAMBI 1141 (Prokaryotes > Bacteria > Alphaproteobacteria > Neorhizobium)
The steps and any description are KEGG's general ones. This genome's genes are matched to them by orthology.

## Genes
- RG1141_CH20940: D-Ala-D-Ala ligase [K01921; EC 6.3.2.4]
- RG1141_CH10130: Alr protein [K01775; EC 5.1.1.1]
- RG1141_CH21020: UDP-N-acetylmuramoyl-tripeptide--D-alanyl-D-alanine ligase [K01929; EC 6.3.2.10]
- RG1141_CH21010: Phospho-N-acetylmuramoyl-pentapeptide-transf erase [K01000; EC 2.7.8.13]
- RG1141_CH20980: UDP-N-acetylglucosamine--N-acetylmuramyl-(pentapeptide) pyrophosphoryl-undecaprenol N-acetylglucosamine transferase [K02563; EC 2.4.1.227]

This pathway is Vancomycin resistance - Neorhizobium galegae bv. officinalis bv. officinalis HAMBI 1141.
KEGG pathway ngl01502
Class: Human Diseases > Drug resistance: antimicrobial

Vancomycin (VCM) is a glycopeptide antibiotic agent that inhibits the synthesis of peptidolgycan in the production of bacterial cell walls. It is active in most Gram-positive bacteria and acts by binding to the D-Ala-D-Ala C-terminus of pentapeptide, thus blocking the addition of subunits to the peptidoglycan backbone. The resistance to VCM was first described among enterococci in the late 1980s in Europe. Subsequently, vancomycin-resistant enteococci (VRE) have been observed in many countries. The genes encoding resistance are carried on plasmids that can tranfer themselves from cell to cell and on tranponsons that can jump from plamids to the chromosome. Up to now, at least six resistance operon types are characterized, namely VanA, VanB, VanC, VanD, VanE and VanG. The VanA and VanB operons are detected on plasmids or in the chromosome, whereas the rest are found in the chromosome. In addition, Streptomyces, which is non-pathogenic, non-glycopeptide-producing actinomycete, also shows high-level resistance to VCM. In Streptomyces, novel genes (vanK and vanJ) are characterized with no counterparts found in the resistance clusters of pathogenic bacteria. The expression of vancomycin resistance pathway is induced by the VanS-VanR two component system, and D-Ala-D-Lac or D-Ala-D-Ser dipsipeptides are formed in place of D-Ala-D-Ala dipeptide. Thus, VCM cannot bind to pentadepsipeptide[D-Lac] or pentadepsipeptide[D-Ser]. The D-Ala-D-Lac variation shows high levels of resistance to VCM, especially in VanA type, wheras the D-Ala-D-Ser variation shows low levels of resistance. The modified pepidoglycan can interact with cross-linking enzymes (PBPs), thus cell wall is successfully formed.

## Related pathways
- Peptidoglycan biosynthesis
